Organism: Phyllostachys edulis
Source: MosobambooCyc enzyme list, placed on PMN pathways by enzyme name (computationally predicted pathway/genome database)

Steps:
1. an acetoacetyl-[acp] + NADPH + H+ => a (3R)-3-hydroxybutanoyl-[acp] + NADP+ (EC 1.1.1.100)
   no enzyme is linked to this step in the database
2. a (3R)-3-hydroxybutanoyl-[acp] => H2O + a (2E)-but-2-enoyl-[acp] (EC 4.2.1.59)
   no enzyme is linked to this step in the database
3. a (2E)-but-2-enoyl-[acp] + NADPH + H+ => a butanoyl-[acp] + NADP+ (EC 1.3.1.39, 1.3.1.10)
   no enzyme is linked to this step in the database
4. a butanoyl-[acp] + a malonyl-[acp] + H+ => a 3-oxohexanoyl-[acp] + CO2 + a soluble [acyl-carrier protein] (EC 2.3.1.179, 2.3.1.41)
   no enzyme is linked to this step in the database
5. a 3-oxohexanoyl-[acp] + NADPH + H+ => a (3R)-3-hydroxyhexanoyl-[acp] + NADP+ (EC 1.1.1.100)
   no enzyme is linked to this step in the database
6. a (3R)-3-hydroxyhexanoyl-[acp] => a (2E)-hex-2-enoyl-[acp] + H2O (EC 4.2.1.59)
   no enzyme is linked to this step in the database
7. a (2E)-hex-2-enoyl-[acp] + NADPH + H+ => a hexanoyl-[acp] + NADP+ (EC 1.3.1.39, 1.3.1.10)
   no enzyme is linked to this step in the database
8. a hexanoyl-[acp] + a malonyl-[acp] + H+ => a 3-oxooctanoyl-[acp] + CO2 + a soluble [acyl-carrier protein] (EC 2.3.1.179, 2.3.1.41)
   no enzyme is linked to this step in the database
9. a 3-oxooctanoyl-[acp] + NADPH + H+ => a (3R)-3-hydroxyoctanoyl-[acp] + NADP+ (EC 1.1.1.100)
   no enzyme is linked to this step in the database
10. a (3R)-3-hydroxyoctanoyl-[acp] => a (2E)-oct-2-enoyl-[acp] + H2O (EC 4.2.1.59)
   no enzyme is linked to this step in the database
11. a (2E)-oct-2-enoyl-[acp] + NADPH + H+ => an octanoyl-[acp] + NADP+ (EC 1.3.1.39, 1.3.1.10)
   no enzyme is linked to this step in the database
12. an octanoyl-[acp] + a malonyl-[acp] + H+ => a 3-oxodecanoyl-[acp] + CO2 + a soluble [acyl-carrier protein] (EC 2.3.1.179, 2.3.1.41)
   no enzyme is linked to this step in the database
13. a 3-oxodecanoyl-[acp] + NADPH + H+ => a (3R)-3-hydroxydecanoyl-[acp] + NADP+ (EC 1.1.1.100)
   no enzyme is linked to this step in the database
14. a (3R)-3-hydroxydecanoyl-[acp] => a (2E)-dec-2-enoyl-[acp] + H2O (EC 4.2.1.59)
   no enzyme is linked to this step in the database
15. a (2E)-dec-2-enoyl-[acp] + NADPH + H+ => a decanoyl-[acp] + NADP+ (EC 1.3.1.104, 1.3.1.10, 1.3.1.39)
   no enzyme is linked to this step in the database
16. a decanoyl-[acp] + a malonyl-[acp] + H+ => a 3-oxododecanoyl-[acp] + CO2 + a soluble [acyl-carrier protein] (EC 2.3.1.179, 2.3.1.41)
   no enzyme is linked to this step in the database
17. a 3-oxododecanoyl-[acp] + NADPH + H+ => a (3R)-3-hydroxydodecanoyl-[acp] + NADP+ (EC 1.1.1.100)
   no enzyme is linked to this step in the database
18. a (3R)-3-hydroxydodecanoyl-[acp] => a (2E)-dodec-2-enoyl-[acp] + H2O (EC 4.2.1.59)
   no enzyme is linked to this step in the database
19. a (2E)-dodec-2-enoyl-[acp] + NADPH + H+ => a dodecanoyl-[acp] + NADP+ (EC 1.3.1.104, 1.3.1.10, 1.3.1.39)
   no enzyme is linked to this step in the database
20. a dodecanoyl-[acp] + a malonyl-[acp] + H+ => a 3-oxotetradecanoyl-[acp] + CO2 + a soluble [acyl-carrier protein] (EC 2.3.1.41, 2.3.1.179)
   no enzyme is linked to this step in the database
21. a 3-oxotetradecanoyl-[acp] + NADPH + H+ => a (3R)-3-hydroxytetradecanoyl-[acp] + NADP+ (EC 1.1.1.100)
   no enzyme is linked to this step in the database
22. a (3R)-3-hydroxytetradecanoyl-[acp] => a (2E)-tetradec-2-enoyl-[acp] + H2O (EC 4.2.1.59)
   no enzyme is linked to this step in the database
23. a (2E)-tetradec-2-enoyl-[acp] + NADPH + H+ => a myristoyl-[acp] + NADP+ (EC 1.3.1.104, 1.3.1.10, 1.3.1.39)
   no enzyme is linked to this step in the database
24. a myristoyl-[acp] + a malonyl-[acp] + H+ => a 3-oxohexadecanoyl-[acp] + CO2 + a soluble [acyl-carrier protein] (EC 2.3.1.179, 2.3.1.41)
   no enzyme is linked to this step in the database
25. a 3-oxohexadecanoyl-[acp] + NADPH + H+ => a (3R)-3-hydroxyhexadecanoyl-[acp] + NADP+ (EC 1.1.1.100)
   no enzyme is linked to this step in the database
26. a (3R)-3-hydroxyhexadecanoyl-[acp] => H2O + a (2E)-hexadec-2-enoyl-[acp] (EC 4.2.1.59)
   no enzyme is linked to this step in the database
27. a (2E)-hexadec-2-enoyl-[acp] + NADPH + H+ => a palmitoyl-[acp] + NADP+ (EC 1.3.1.104, 1.3.1.10, 1.3.1.39)
   no enzyme is linked to this step in the database
28. a palmitoyl-[acp] + H2O => palmitate + a soluble [acyl-carrier protein] + H+ (EC 3.1.2.14)
   enzyme: palmitoyl-[acyl-carrier-protein] hydrolase, encoded by PH02Gene05913
29. palmitate + coenzyme A + ATP => palmitoyl-CoA + diphosphate + AMP (EC 6.2.1.3)
   enzyme: palmitate-CoA ligase, encoded by PH02Gene34013, PH02Gene14518, PH02Gene17725, PH02Gene44890, PH02Gene25211, PH02Gene04338, PH02Gene46804, PH02Gene37726, PH02Gene37978, PH02Gene36709, PH02Gene09847, PH02Gene35251, PH02Gene29371, PH02Gene17217, PH02Gene19712, PH02Gene48345, PH02Gene06395, PH02Gene36453, PH02Gene39954

Genes (20): PH02Gene05913, PH02Gene34013, PH02Gene14518, PH02Gene17725, PH02Gene44890, PH02Gene25211, PH02Gene04338, PH02Gene46804, PH02Gene37726, PH02Gene37978, PH02Gene36709, PH02Gene09847, PH02Gene35251, PH02Gene29371, PH02Gene17217, PH02Gene19712, PH02Gene48345, PH02Gene06395, PH02Gene36453, PH02Gene39954

This is the pathway palmitate biosynthesis III

Identifier: PWY-8279
Pathway class: Palmitate Biosynthesis
Linked pathways: an acetoacetyl-[acp] -> fatty acid biosynthesis initiation I
Evidence in the reference record: computational
